Organism: Homo sapiens

Components:
TMEM158 (Transmembrane protein 158, UniProt Q8WZ71)
SEMA4D (Semaphorin-4D, UniProt Q92854)
P4HTM (Transmembrane prolyl 4-hydroxylase, UniProt Q9NXG6)
IGSF9 (Protein turtle homolog A, UniProt Q9P2J2)
BTNL2 (Butyrophilin-like protein 2, UniProt Q9UIR0)

hu.MAP: huMAP3_00404.1
Evidence: machine learning method evidence used in automatic assertion (ECO:0008004)

Complex: Predicted complex BTNL2-IGSF9-P4HTM-SEMA4D and others
Complex Portal accession: CPX-23484